Flagellar assembly - Psychrobacter sp. DAB_AL43B
KEGG pathway psyc02040
Organism: Psychrobacter sp. DAB_AL43B (Prokaryotes > Bacteria > other Gammaproteobacteria > Psychrobacter)
The steps and any description are KEGG's general ones. This genome's genes are matched to them by orthology.
Class: Cellular Processes > Cell motility

Genes
* DABAL43B_2213: amino acid ABC transporter substrate-binding protein [K02424]
* rpoD (DABAL43B_1717): RNA polymerase sigma factor rpoD [K03086]
* rpoN (DABAL43B_0271): RNA polymerase sigma-54 factor [K03092]
